# Butanoate metabolism - Roseobacter fucihabitans
KEGG pathway rfu00650
Organism: Roseobacter fucihabitans (Prokaryotes > Bacteria > Alphaproteobacteria > Roseobacter)
Genes are placed on KEGG's reference pathway by orthology. The organism may not use every step.
Class: Metabolism > Carbohydrate metabolism

GABA (gamma-Aminobutyrate) shunt (module M00027, partly present)
1) L-Glutamate => 4-Aminobutanoate. Reaction R00261. No gene is listed for this step.
2) 4-Aminobutanoate <=> Succinate semialdehyde. 4-Aminobutanoate + 2-Oxoglutarate <=> Succinate semialdehyde + L-Glutamate (R01648, EC 2.6.1.19). Catalysed by 4-aminobutyrate aminotransferase / (S)-3-amino-2-methylpropionate transaminase / 5-aminovalerate transaminase: davT (ROLI_040550).
3) Succinate semialdehyde => Succinate. Succinate semialdehyde + NAD+ + H2O <=> Succinate + NADH + H+ (R00713, EC 1.2.1.16). Catalysed by succinate-semialdehyde dehydrogenase / glutarate-semialdehyde dehydrogenase: davD (ROLI_001680), gabD1 (ROLI_047430). Alternatively: Succinate semialdehyde + NADP+ + H2O <=> Succinate + NADPH + H+ (R00714, EC 1.2.1.16, 1.2.1.79). Catalysed by succinate-semialdehyde dehydrogenase / glutarate-semialdehyde dehydrogenase: davD, gabD1.

Ketone body biosynthesis, acetyl-CoA => acetoacetate/3-hydroxybutyrate/acetone (module M00088, partly present)
1) Acetyl-CoA <=> Acetoacetyl-CoA. 2 Acetyl-CoA <=> CoA + Acetoacetyl-CoA (R00238, EC 2.3.1.9). Catalysed by acetyl-CoA C-acetyltransferase: thlA (ROLI_003450), phaA_1 (ROLI_006990), phaA_2 (ROLI_026880), fadA (ROLI_032500), bktB (ROLI_045040).
2) Acetoacetyl-CoA + Acetyl-CoA => (S)-3-Hydroxy-3-methylglutaryl-CoA. Reaction R01978. No gene is listed for this step.
3) (S)-3-Hydroxy-3-methylglutaryl-CoA => Acetoacetate + Acetyl-CoA. (S)-3-Hydroxy-3-methylglutaryl-CoA <=> Acetyl-CoA + Acetoacetate (R01360, EC 4.1.3.4). Catalysed by hydroxymethylglutaryl-CoA lyase: liuE (ROLI_012030).
4) Acetoacetate <=> (R)-3-Hydroxybutanoate. (R)-3-Hydroxybutanoate + NAD+ <=> Acetoacetate + NADH + H+ (R01361, EC 1.1.1.30). Catalysed by 3-hydroxybutyrate dehydrogenase: bdhA_1 (ROLI_021500).
5) From the product of step 3: Acetoacetate => Acetone. Reaction R01366. No gene is listed for this step.

Further reactions
  Acetoacetate <=> Acetoacetyl-CoA. Succinyl-CoA + Acetoacetate <=> Succinate + Acetoacetyl-CoA (R00410, EC 2.8.3.5). Catalysed by 3-oxoacid CoA-transferase subunit A: scoA (ROLI_015750); 3-oxoacid CoA-transferase subunit B: scoB (ROLI_015760).
  Succinate <=> Fumarate. Quinone + Succinate <=> Hydroquinone + Fumarate (R02164, EC 1.3.5.1). Catalysed by succinate dehydrogenase flavoprotein subunit: sdhA (ROLI_006630); succinate dehydrogenase iron-sulfur subunit: sdhB (ROLI_006650); succinate dehydrogenase cytochrome b subunit: sdhC (ROLI_006610); succinate dehydrogenase membrane anchor subunit: ROLI_006620; succinate dehydrogenase flavoprotein subunit: frdA (ROLI_016460); succinate dehydrogenase iron-sulfur subunit: frdB (ROLI_016430); succinate dehydrogenase subunit C: ROLI_016440; succinate dehydrogenase subunit D: ROLI_016450.
  Pyruvate => (S)-2-Acetolactate. (S)-2-Acetolactate + CO2 <=> 2 Pyruvate (R00226, EC 2.2.1.6). Catalysed by acetolactate synthase I/II/III large subunit: ilvI (ROLI_022640), alsS_1 (ROLI_029640), alsS_2 (ROLI_030600); acetolactate synthase I/III small subunit: ilvH (ROLI_022660).
  (R)-Acetoin <=> (R,R)-Butane-2,3-diol. (R,R)-Butane-2,3-diol + NAD+ <=> (R)-Acetoin + NADH + H+ (R02946, EC 1.1.1.4). Catalysed by meso-butanediol dehydrogenase / (S,S)-butanediol dehydrogenase / diacetyl reductase: budC (ROLI_013430).
  Diacetyl => (R)-Acetoin. (R)-Acetoin + NAD+ <=> Diacetyl + NADH + H+ (R02855, EC 1.1.1.303). Catalysed by meso-butanediol dehydrogenase / (S,S)-butanediol dehydrogenase / diacetyl reductase: budC.
  Diacetyl => (S)-Acetoin. Diacetyl + NADH + H+ <=> (S)-Acetoin + NAD+ (R09078, EC 1.1.1.304). Catalysed by meso-butanediol dehydrogenase / (S,S)-butanediol dehydrogenase / diacetyl reductase: budC.
  (S)-Acetoin <=> (S,S)-Butane-2,3-diol. (S,S)-Butane-2,3-diol + NAD+ <=> (S)-Acetoin + NADH + H+ (R03707, EC 1.1.1.76). Catalysed by meso-butanediol dehydrogenase / (S,S)-butanediol dehydrogenase / diacetyl reductase: budC.
  Crotonoyl-CoA <=> (S)-3-Hydroxybutanoyl-CoA. (S)-3-Hydroxybutanoyl-CoA <=> Crotonoyl-CoA + H2O (R03026, EC 4.2.1.150, 4.2.1.17). Catalysed by short-chain-enoyl-CoA hydratase: echA8_2 (ROLI_045080); 3-hydroxyacyl-CoA dehydrogenase / enoyl-CoA hydratase / 3-hydroxybutyryl-CoA epimerase: fadJ_2 (ROLI_032520).
  (S)-3-Hydroxybutanoyl-CoA <=> Acetoacetyl-CoA. (S)-3-Hydroxybutanoyl-CoA + NAD+ <=> Acetoacetyl-CoA + NADH + H+ (R01975, EC 1.1.1.35). Catalysed by 3-hydroxyacyl-CoA dehydrogenase / enoyl-CoA hydratase / 3-hydroxybutyryl-CoA epimerase: fadJ_2; 3-hydroxyacyl-CoA dehydrogenase: fadJ_1 (ROLI_031590).
  (S)-3-Hydroxybutanoyl-CoA <=> Acetoacetyl-CoA. (S)-3-Hydroxybutanoyl-CoA + NADP+ <=> Acetoacetyl-CoA + NADPH + H+ (R01976, EC 1.1.1.157). Catalysed by 3-hydroxybutyryl-CoA dehydrogenase: mmgB (ROLI_004980).
  (S)-3-Hydroxybutanoyl-CoA <=> (R)-3-Hydroxybutanoyl-CoA (R03276, EC 5.1.2.3). Catalysed by 3-hydroxyacyl-CoA dehydrogenase / enoyl-CoA hydratase / 3-hydroxybutyryl-CoA epimerase: fadJ_2.
  (R)-3-Hydroxybutanoyl-CoA <=> Acetoacetyl-CoA. (R)-3-Hydroxybutanoyl-CoA + NADP+ <=> Acetoacetyl-CoA + NADPH + H+ (R01977, EC 1.1.1.36). Catalysed by acetoacetyl-CoA reductase: fabG_1 (ROLI_006980).
  (R)-3-Hydroxybutanoyl-CoA <=> Crotonoyl-CoA. (R)-3-Hydroxybutanoyl-CoA <=> Crotonoyl-CoA + H2O (R03027, EC 4.2.1.55). Catalysed by 3-hydroxybutyryl-CoA dehydratase: phaJ (ROLI_007200).
  (R)-3-Hydroxybutanoyl-CoA <=> Poly-beta-hydroxybutyrate. n (R)-3-Hydroxybutanoyl-CoA <=> Poly-beta-hydroxybutyrate + n CoA (R04254, EC 2.3.1.304). Catalysed by poly[(R)-3-hydroxyalkanoate] polymerase subunit PhaC: phaC (ROLI_006510).
  Poly-beta-hydroxybutyrate <=> (R)-3-((R)-3-Hydroxybutanoyloxy)butanoate. Poly-beta-hydroxybutyrate + H2O <=> Poly[(R)-3-hydroxybutanoate]x + (R)-3-((R)-3-Hydroxybutanoyloxy)butanoate (R05118, EC 3.1.1.75). Catalysed by poly(3-hydroxybutyrate) depolymerase: ROLI_006500.
  Maleic acid <=> Fumarate (R01087, EC 5.2.1.1). Catalysed by maleate isomerase: maiA (ROLI_016140).
  meso-2,3-Butanediol <=> (R)-Acetoin. meso-2,3-Butanediol + NAD+ <=> (R)-Acetoin + NADH + H+ (R10505, EC 1.1.1.-). Catalysed by meso-butanediol dehydrogenase / (S,S)-butanediol dehydrogenase / diacetyl reductase: budC.
